MapMan bin: RNA processing > organelle machinery > plastidial mRNA stabilisation > ribonucleoprotein (CP33a)
Species: Setaria viridis
Database: MapMan bin assignment (PLAZA 5.0)
Identifier: 16.11.2.3
Parent bin: RNA processing > organelle machinery > plastidial mRNA stabilisation

Genes assigned to this bin (1):
- LOC117845426 (RNA-binding protein CP33, chloroplastic)
